Polyketide sugar unit biosynthesis - Varibaculum cambriense
KEGG pathway vcb00523
Organism: Varibaculum cambriense (Prokaryotes > Bacteria > Actinomycetota > Varibaculum)
The steps and any description are KEGG's general ones. This genome's genes are matched to them by orthology.
Class: Metabolism > Metabolism of terpenoids and polyketides

dTDP-L-Rha biosynthesis, Glc-1P => dTDP-L-Rha (module M00793, partly present):
Step 1: D-Glucose 1-phosphate => dTDP-glucose. dTTP + D-Glucose 1-phosphate <=> Diphosphate + dTDP-glucose (R02328, EC 2.7.7.24). Catalysed by glucose-1-phosphate thymidylyltransferase: rfbA (CYK25_002240).
Step 2: dTDP-glucose => dTDP-4-oxo-6-deoxy-D-glucose. dTDP-glucose <=> dTDP-4-oxo-6-deoxy-D-glucose + H2O (R06513, EC 4.2.1.46). Catalysed by dTDP-glucose 4,6-dehydratase: rfbB (CYK25_002200).
Step 3: dTDP-4-oxo-6-deoxy-D-glucose <=> dTDP-4-dehydro-beta-L-rhamnose (R06514, EC 5.1.3.13). Catalysed by dTDP-4-dehydrorhamnose 3,5-epimerase: rfbC (CYK25_002190).
Step 4: dTDP-4-dehydro-beta-L-rhamnose => dTDP-L-rhamnose. Reaction R02777. No gene is listed for this step.

Compounds on the reference map, across all species:
D-Glucose 1-phosphate; dTDP-4-dehydro-beta-L-rhamnose; dTDP-glucose; dTDP-6-deoxy-beta-L-talose; dTDP-L-rhamnose; dTDP-4-amino-4,6-dideoxy-D-glucose; dTDP-D-glucuronate; dTDP-3,4-dioxo-2,6-dideoxy-D-glucose; dTDP-D-fucose; dTDP-4-dimethylamino-4,6-dideoxy-5-C-methyl-D-allose; dTDP-4-oxo-5-C-methyl-L-rhamnose; dTDP-4-amino-4,6-dideoxy-5-C-methyl-D-allose; dTDP-4-oxo-6-deoxy-D-glucose; dTDP-3-oxo-6-deoxy-D-glucose; dTDP-3-oxo-4,6-dideoxy-D-glucose; dTDP-3-amino-3,4,6-trideoxy-D-glucose; dTDP-D-desosamine; dTDP-6-deoxy-D-allose; dTDP-3-methyl-4-oxo-2,6-dideoxy-L-allose; dTDP-L-mycarose; Maltol; dTDP-L-megosamine; dTDP-L-olivose; dTDP-L-oleandrose; dTDP-4-oxo-2,6-dideoxy-D-glucose; dTDP-3-amino-3,6-dideoxy-D-glucose; dTDP-4-oxo-6-deoxy-D-allose; dTDP-4-oxo-2,6-dideoxy-L-mannose; dTDP-4-oxo-2,6-dideoxy-D-allose; dTDP-D-mycaminose; dTDP-3-amino-2,3,6-trideoxy-4-keto-D-glucose; dTDP-5-dimethyl-L-lyxose; dTDP-3-oxo-2,6-dideoxy-D-glucose; dTDP-2,6-dideoxy-D-kanosamine; dTDP-D-angolosamine; dTDP-4-oxo-2,3,6-trideoxy-D-glucose; dTDP-4-amino-2,3,4,6-tetradeoxy-D-glucose; dTDP-D-forosamine; dTDP-3-methyl-4-oxo-2,6-dideoxy-D-glucose; dTDP-3-amino-3,6-dideoxy-alpha-D-galactopyranose; dTDP-3-dimethylamino-3,6-dideoxy-alpha-D-galactopyranose; dTDP-3-dehydro-6-deoxy-alpha-D-galactopyranose; dTDP-3-acetamido-3,6-dideoxy-alpha-D-galactopyranose; dTDP-alpha-D-fucofuranose; dTDP-3-O-methyl-4-oxo-2,6-dideoxy-L-mannose; dTDP-3-N,N-dimethylamino-2,3,6-trideoxy-4-keto-D-glucose; dTDP-3-N,N-dimethylamino-4-oxo-2,3,6-trideoxy-L-allose; dTDP-4-hydroxyamino-4,6-dideoxy-alpha-D-glucose; dTDP-4-deoxy-4-thio-alpha-D-digitoxose; dTDP-3-O-methyl-beta-L-rhamnose; dTDP-4-oxo-alpha-D-xylose; dTDP-4-oxo-2-deoxy-alpha-D-pentos-2-ene; dTDP-4-oxo-2-deoxy-beta-L-xylose; dTDP-4-amino-2,4-dideoxy-beta-L-xylose; dTDP-4-methylamino-2,4-dideoxy-beta-L-xylose; dTDP-4-ethylamino-3-O-methyl-2,4-dideoxy-L-threo-pentopyranose; dTDP-3-methyl-4-oxo-alpha-D-ribopyranose; dTDP-madurosamine

Related pathways:
Novobiocin biosynthesis; Amino sugar and nucleotide sugar metabolism; Streptomycin biosynthesis
